Reactions with no subsystem in unclassified Anaeroplasmataceae (metagenomic species pangenome msp_1890) (part 2 of 2)
Subsystem of Gut microbiome atlas model msp_1890, a genome-scale metabolic model of unclassified Anaeroplasmataceae (metagenomic species pangenome msp_1890). It holds 283 reactions.

- 2 S-Adenosyl-L-methionine + UroporphyrinogenIII <-> 2 S-Adenosyl-homocysteine + 4 H+ + Sirohydrochlorin in the cytosol. uroporphyrinogen methyltransferase (EC 2.1.1.107), no gene assigned.
- Fe2+ + Sirohydrochlorin <-> 2 H+ + Siroheme in the cytosol. sirohydrochlorin ferrochelatase, no gene assigned.
- H2O + Globoside -> N-Acetyl-D-chondrosamine + Trihexosylceramide in the cytosol. Trihexosylceramide N-acetylhexosaminohydrolase (EC 3.2.1.52), no gene assigned.
- 3-Phospho-D-erythronate <-> H2O + Phosphoenol-4-deoxy-3-tetrulosonate in the cytosol. 3-Phospho-D-erythronate hydro-lyase (EC 4.2.1.11), no gene assigned.
- NADH + H+ + Androstanolone -> NAD + Androstan-3alpha,17beta-diol in the cytosol. Androstan-3alpha,17beta-diol:NAD+ oxidoreductase (EC 1.1.1.53), no gene assigned.
- H2O + Glycodeoxycholate <-> Glycine + Deoxycholate in the cytosol. Glycodeoxycholate amidohydrolase (EC 3.5.1.24), no gene assigned.
- Glycine + Succinyl-CoA <-> CoA + 2-Amino-3-oxoadipate in the cytosol. Succinyl-CoA:glycine C-succinyl-transferase(decarboxylating) (EC 2.3.1.37), no gene assigned.
- H+ + 2-Amino-3-oxoadipate -> CO2 + 5-Aminolevulinate in the cytosol. Succinyl-CoA:glycine C-succinyl-transferase(decarboxylating) (EC 2.3.1.37), no gene assigned.
- H2O + Taurodeoxycholate <-> Taurine + Deoxycholate in the cytosol. Taurodeoxycholate amidohydrolase (EC 3.5.1.24), no gene assigned.
- H2O + 1-Alkenylglycerophosphocholine -> H+ + Glycerophosphocholine + Alkenate in the cytosol. 1-(1-Alkenyl)-sn-glycero-3-phosphocholine acylhydrolase (EC 3.1.1.5), no gene assigned.
- H2O + ATP + Selenomethionine <-> Phosphate + PPi + Se-Adenosylselenomethionine in the cytosol. ATP:L-methione S-adenosyltransferase (EC 2.5.1.6), no gene assigned.
- NAD + 5beta-Cholestane-3alpha,7alpha,26-triol <-> NADH + H+ + 3alpha,7alpha-Dihydroxy-5beta-cholestan-26-al in the cytosol. rxn03282 (EC 1.1.1.1), no gene assigned.
- H2O + NAD + 3alpha,7alpha-Dihydroxy-5beta-cholestan-26-al -> NADH + 2 H+ + 3alpha,7alpha-Dihydroxy-5beta-cholestanate in the cytosol. 3alpha,7alpha-Dihydroxy-5beta-cholestan-26-al:NAD+ oxidoreductase (EC 1.2.1.3), no gene assigned.
- H2O + GA1 -> Galactose + GA2 in the cytosol. Gal-beta1->3GalNAc-beta1->4Gal-beta1->4Glc-beta1->1'Cer (EC 3.2.1.23), no gene assigned.
- H2O + GA2 -> N-Acetyl-D-chondrosamine + LacCer in the cytosol. beta-D-Galactosyl-1,4-beta-D-glucosylceramide (EC 3.2.1.52), no gene assigned.
- H2O + GQ1 -> Neu5Ac + GT1b in the cytosol. Acylneuraminyl hydrolase (EC 3.2.1.18), no gene assigned.
- H2O + GT1b -> Neu5Ac + GD1b in the cytosol. rxn03467 (EC 3.2.1.18), no gene assigned.
- trans-3-Chloro-2-propene-1-ol -> 2 H+ + 3-Chloroallyl aldehyde in the cytosol. rxn03548 (EC 1.1.1.1), no gene assigned.
- H2O + 3-Chloroallyl aldehyde -> 3 H+ + cis-3-Chloroacrylic acid in the cytosol. ADPglucose:sn-glycerol-3-phosphate 2-beta-D-glucosyltransferase (EC 1.2.1.3), no gene assigned.
- cis-3-Chloro-2-propene-1-ol -> 2 H+ + 3-Chloroallyl aldehyde in the cytosol. rxn03549 (EC 1.1.1.1), no gene assigned.
- TPP + D-Xylulose5-phosphate <-> Glyceraldehyde3-phosphate + 2-(1,2-Dihydroxyethyl)-TPP in the cytosol. D-xylulose-5-phosphate:thiamin diphosphate (EC 2.2.1.1, 2.2.1.3), no gene assigned.
- TPP + Sedoheptulose7-phosphate <-> ribose-5-phosphate + 2-(1,2-Dihydroxyethyl)-TPP in the cytosol. D-Sedoheptulose-7-phosphate:thiamin diphosphate (EC 2.2.1.1), no gene assigned.
- NADPH + H+ + CoA-disulfide -> NADP + 2 CoA in the cytosol. CoA:NADP+ oxidoreductase (EC 1.8.1.14), no gene assigned.
- Isopentenyldiphosphate + all trans Decaprenyl diphosphate -> PPi + Bactoprenyl diphosphate in the cytosol. di-trans,poly-cis-decaprenyl-diphosphate:isopentenyl-diphosphate (EC 2.5.1.31), no gene assigned.
- Undecaprenyl-diphospho-N-acetylmuramoyl--N-acetylglucosamine-L-ala-D-glu-meso-2-6-diaminopimeloyl-D-ala-D-ala + two linked disacharide pentapeptide murein units (uncrosslinked, middle of chain) <-> Bactoprenyl diphosphate + three linked disacharide pentapeptide murein units (uncrosslinked, middle of chain) in the cytosol. murein polymerizing transglycosylase 2 (three linked units), no gene assigned.
- three linked disacharide pentapeptide murein units (uncrosslinked, middle of chain) <-> 2 D-Alanine + three disacharide linked murein units (pentapeptide crosslinked tetrapeptide (A2pm->D-ala) tetrapeptide corsslinked tetrapeptide (A2pm->D-ala)) (middle of chain) in the cytosol. murein crosslinking transpeptidase 1A:(A2pm->D-ala) (periplasm), no gene assigned.
- H2O + two disacharide linked murein units, pentapeptide crosslinked tetrapeptide (A2pm->D-ala) (middle of chain) <-> D-Alanine + two disacharide linked murein units, tetrapeptide corsslinked tetrapeptide (A2pm->D-ala) (middle of chain) in the cytosol. murein D,D-carboxypeptidase (murein5px4p) (periplasm) (EC 3.4.16.4), no gene assigned.
- H2O + three disacharide linked murein units (pentapeptide crosslinked tetrapeptide (A2pm->D-ala) tetrapeptide corsslinked tetrapeptide (A2pm->D-ala)) (middle of chain) <-> D-Alanine + three disacharide linked murein units (tetrapeptide crosslinked tetrapeptide (A2pm->D-ala) & tetrapeptide corsslinked tetrapeptide (A2pm->D-ala)) (middle of chain) in the cytosol. murein D,D-carboxypeptidase (murein5px4px4p) (periplasm) (EC 3.4.16.4), no gene assigned.
- H2O + two linked disacharide pentapeptide murein units (uncrosslinked, middle of chain) <-> D-Alanine + two linked disacharide pentapeptide and tetrapeptide murein units (uncrosslinked, middle of chain) in the cytosol. murein D,D-carboxypeptidase (murein5p5p) (periplasm) (EC 3.4.16.4), no gene assigned.
- H2O + two linked disacharide pentapeptide and tetrapeptide murein units (uncrosslinked, middle of chain) <-> D-Alanine + two linked disacharide tetrapeptide murein units (uncrosslinked, middle of chain) in the cytosol. murein D,D-carboxypeptidase (murein5p4p) (periplasm) (EC 3.4.16.4), no gene assigned.
- H2O + two linked disacharide pentapeptide and tripeptide murein units (uncrosslinked, middle of chain) <-> D-Alanine + two linked disacharide tetrapeptide and tripeptide murein units (uncrosslinked, middle of chain) in the cytosol. murein D,D-carboxypeptidase (murein5p3p) (periplasm) (EC 3.4.16.4), no gene assigned.
- H2O + two linked disacharide tetrapeptide and tripeptide murein units (uncrosslinked, middle of chain) <-> D-Alanine + two linked disacharide tripeptide murein units (uncrosslinked, middle of chain) in the cytosol. murein L,D-carboxypeptidase (murein4p3p) (periplasm) (EC 3.4.17.13), no gene assigned.
- H2O + two disacharide linked murein units, pentapeptide crosslinked tetrapeptide (A2pm->D-ala) (middle of chain) <-> two linked disacharide pentapeptide and tetrapeptide murein units (uncrosslinked, middle of chain) in the cytosol. murein D,D-endopeptidase (murein5px4p) (periplasm), no gene assigned.
- H2O2 + 2 Cl- + 2 RH <-> 2 H2O + 2 RCl in the cytosol. Chloride:hydrogen-peroxide oxidoreductase (EC 1.11.1.10), no gene assigned.
- H2O2 + Cl- + RH <-> 2 H2O + RCl in the cytosol. chloride:hydrogen-peroxide oxidoreductase (EC 1.11.1.10), no gene assigned.
- H2O + NAD + RCHO -> NADH + Carboxylic acid + 2 H+ in the cytosol. Aldehyde:NAD+ oxidoreductase (EC 1.2.1.3), no gene assigned.
- NADH + H+ + Ketone -> NAD + Secondary alcohol in the cytosol. Secondary_alcohol:NAD+ oxidoreductase (EC 1.1.1.1), no gene assigned.
- 2 H2O + Lecithin -> 2 Carboxylic acid + 2 H+ + Glycerophosphocholine in the cytosol. 2-Lysophosphatidylcholine acylhydrolase (EC 3.1.1.5), no gene assigned.
- NADH + H+ + Q -> NAD + QH2 in the cytosol. NADH:ubiquinone oxidoreductase (EC 1.6.5.3), no gene assigned.
- S-Adenosyl-L-methionine + DNA adenine -> S-Adenosyl-homocysteine + H+ + DNA 6-methylaminopurine in the cytosol. rxn06285 (EC 2.1.1.72), no gene assigned.
- tRNA uridine -> tRNA pseudouridine in the cytosol. tRNA-uridine uracilmutase (EC 5.4.99.12), no gene assigned.
- H2O + GM3 -> Neu5Ac + LacCer in the cytosol. rxn06394 (EC 3.2.1.18), no gene assigned.
- 5-10-Methylenetetrahydrofolate + FADH2 + tRNA UpsiC -> FAD + Tetrahydrofolate + tRNA TpsiC in the cytosol. 5,10-Methylenetetrahydrofolate:tRNA-UpsiC (EC 2.1.1.74), no gene assigned.
- 5-10-Methylenetetrahydrofolate + dUMP + FMNH2 <-> FMN + Tetrahydrofolate + dTMP in the cytosol. TMDSf (EC 2.1.1.45), no gene assigned.
- Base Q + tRNA guanine -> H+ + Guanine + tRNA queuine in the cytosol. tRNA-guanine:queuine tRNA-ribosyltransferase (EC 2.4.2.29), no gene assigned.
- H2O + S-(2-Hydroxyacyl)glutathione -> GSH + 2-Hydroxy carboxylate in the cytosol. S-(2-Hydroxyacyl)glutathione hydrolase (EC 3.1.2.6), no gene assigned.
- H2O + N-Substituted aminoacyl-tRNA -> H+ + tRNA + N-Substituted amino acid in the cytosol. Aminoacyl-tRNA aminoacylhydrolase (EC 3.1.1.29), no gene assigned.
- H2O + GD1a -> Neu5Ac + GM1 in the cytosol. rxn06760 (EC 3.2.1.18), no gene assigned.
- H2O + GM1 -> Galactose + GM2 in the cytosol. D-Galactosyl-N-acetyl-D-galactosaminyl-(N-acetylneuraminyl)-D- (EC 3.2.1.23), no gene assigned.
- H2O + GM2 -> Neu5Ac + GA2 in the cytosol. rxn06752 (EC 3.2.1.18), no gene assigned.
- S-Adenosyl-L-methionine + Dihydroflavodoxin + [Formate C-acetyltransferase]-glycine <-> L-Methionine + 5'-Deoxyadenosine + Flavodoxin semiquinone + [Formate C-acetyltransferase]-glycin-2-yl radical in the cytosol. Formate acetyltransferase-glycine (EC 1.97.1.4), no gene assigned.
- H2O + L-Methionine + trdox <-> trdrd + L-Methionine (S)-S-oxide in the cytosol. L-methionine:thioredoxin-disulfide S-oxidoreductase (EC 1.8.4.11, 1.8.4.13), no gene assigned.
- H2S2O3 + O-Acetyl-L-serine + trdrd -> Acetate + Sulfite + L-Cysteine + trdox in the cytosol. cysteine synthase (Thiosulfate) (EC 4.2.99.8, 2.5.1.47, 2.5.1.49), no gene assigned.
- H2O + trdox + Peptide-L-methionine <-> trdrd + Peptide-L-methionine (S)-S-oxide in the cytosol. peptide-L-methionine:thioredoxin-disulfide S-oxidoreductase (EC 1.8.4.11), no gene assigned.
- trdrd + Ribonucleoside diphosphate -> H2O + 2'-Deoxyribonucleoside diphosphate + trdox in the cytosol. 2'-Deoxyribonucleoside diphosphate:oxidized-thioredoxin (EC 1.17.4.1), no gene assigned.
- H2O + trdox + Peptide-L-methionine <-> trdrd + Peptide-L-methionine (R)-S-oxide in the cytosol. peptide-methionine:thioredoxin-disulfide S-oxidoreductase (EC 1.8.4.12), no gene assigned.
- H2O + Cyanoglycoside -> D-Glucose + Cyanohydrin in the cytosol. Cyanoglycoside glucohydrolase (EC 3.2.1.21), no gene assigned.
- cis-3-Chloro-2-propene-1-ol -> 2 H+ + cis-3-Chloroallyl aldehyde in the cytosol. rxn06889 (EC 1.1.1.1), no gene assigned.
- H2O + Formyl-L-methionyl peptide <-> Formate + H+ + Methionyl peptide in the cytosol. Formyl-L-methionyl peptide amidohydrolase (EC 3.5.1.88), no gene assigned.
- 2 H+ + O2- + Reduced rubredoxin <-> H2O2 + Oxidized rubredoxin in the cytosol. rubredoxin:superoxide oxidoreductase (EC 1.15.1.2), no gene assigned.
- H2O + Amide -> NH3 + Carboxylic acid in the cytosol. rxn07056 (EC 3.5.1.1, 3.5.1.2, 3.5.1.3, 3.5.1.4, 3.5.1.5, 3.5.1.6, 3.5.1.12, 3.5.1.19, 3.5.1.20, 3.5.1.29, 3.5.1.30, 3.5.1.35, 3.5.1.38, 3.5.1.42, 3.5.1.43, 3.5.1.44), no gene assigned.
- 2 S-Adenosyl-L-methionine + 2 H2S + Protein N6-(octanoyl)lysine -> 2 L-Methionine + 2 5'-Deoxyadenosine + Protein N6-(lipoyl)lysine in the cytosol. protein N6-(octanoyl)lysine:sulfur sulfurtransferase (EC 2.8.1.8), no gene assigned.
- 2 GTP <-> 2 PPi + cdiGMP in the cytosol. rxn07846 (EC 4.6.1.-), no gene assigned.
- NADPH + H+ + 3-oxo-cis-dodec-5-enoyl-[acyl-carrier protein] -> NADP + (R)-3-hydroxy-cis-dodec-5-enoyl-[acyl-carrier protein] in the cytosol. 3-oxoacyl-[acyl-carrier-protein] reductase (n-C12:1) (EC 1.1.1.100), no gene assigned.
- NADPH + H+ + 3-oxo-cis-myristol-7-eoyl-[acyl-carrier protein] -> NADP + (R)-3-hydroxy-cis-myristol-7-eoyl-[acyl-carrier protein] in the cytosol. 3-oxoacyl-[acyl-carrier-protein] reductase (n-C14:1) (EC 1.1.1.100), no gene assigned.
- NADPH + H+ + 3-oxo-cis-palm-9-eoyl-[acyl-carrier protein] -> NADP + (R)-3-hydroxy-cis-palm-9-eoyl-[acyl-carrier protein] in the cytosol. 3-oxoacyl-[acyl-carrier-protein] reductase (n-C16:1) (EC 1.1.1.100), no gene assigned.
- NADPH + H+ + 3-Oxooctadecanoyl-[acyl-carrier protein] -> NADP + R-3-Hydroxyoctadecanoyl-acyl-carrierprotein- in the cytosol. 3-oxoacyl-[acyl-carrier-protein] reductase (n-C18:0) (EC 1.1.1.100), no gene assigned.
- NADPH + H+ + 3-oxo-cis-vacc-11-enoyl-[acyl-carrier protein] -> NADP + (R)-3-hydroxy-cis-vacc-11-enoyl-[acyl-carrier protein] in the cytosol. 3-oxoacyl-[acyl-carrier-protein] reductase (n-C18:1) (EC 1.1.1.100), no gene assigned.
- NADPH + H+ + Acetoacetyl-ACP -> NADP + (R)-3-Hydroxyacyl-[acyl-carrier protein] in the cytosol. 3-oxoacyl-[acyl-carrier-protein] reductase (n-C4:0) (EC 1.1.1.100), no gene assigned.
- H2O + Arbutin-6P -> D-glucose-6-phosphate + Quinol in the cytosol. Arbutin 6-phosphate glucohydrolase (EC 3.2.1.86), no gene assigned.
- H2O + NAD + AIR -> NADH + 2 Formate + 4 H+ + 4-Amino-5-phosphomethyl-2-methylpyrimidine in the cytosol. 4-amino-2-methyl-5-phosphomethylpyrimidine synthetase, no gene assigned.
- H2O + Glycerophosphoserine -> L-Serine + Glycerol-3-phosphate in the cytosol. Glycerophosphodiester phosphodiesterase (Glycerophosphoserine) (EC 3.1.4.46), no gene assigned.
- L-Serine + CDP-diacylglycerol -> CMP + phosphatidylserine (Ecoli) in the cytosol. Phosphatidylserine syntase (Ecoli) (EC 2.7.8.8), no gene assigned.
- NAD + (S)-3-Hydroxyoctadecanoyl-CoA <-> NADH + H+ + 3-Oxostearoyl-CoA in the cytosol. 3-hydroxyacyl-CoA dehydrogenase (3-oxooctadecanoyl-CoA) (EC 1.1.1.35), no gene assigned.
- H2O + 1-Acyl-sn-glycero-3-phosphoethanolamine dodecanoyl -> H+ + Glycerophosphoethanolamine + ddca in the cytosol. Lysophospholipase L1 (2-acylglycerophosphoethanolamine, n-C12:0) (periplasm) (EC 3.1.1.5), no gene assigned.
- H2O + 1-Acyl-sn-glycero-3-phosphoethanolamine tetradecanoyl -> H+ + Glycerophosphoethanolamine + Myristic acid in the cytosol. Lysophospholipase L1 (2-acylglycerophosphoethanolamine, n-C14:0) (periplasm) (EC 3.1.1.5), no gene assigned.
- H2O + 1-Acyl-sn-glycero-3-phosphoethanolamine tetradec-7-enoyl -> H+ + Glycerophosphoethanolamine + tetradecenoate in the cytosol. Lysophospholipase L1 (2-acylglycerophosphoethanolamine, n-C14:1) (periplasm) (EC 3.1.1.5), no gene assigned.
- H2O + 1-Acyl-sn-glycero-3-phosphoethanolamine hexadecanoyl -> H+ + Palmitate + Glycerophosphoethanolamine in the cytosol. Lysophospholipase L1 (2-acylglycerophosphoethanolamine, n-C16:0) (periplasm) (EC 3.1.1.5), no gene assigned.
- H2O + 1-Acyl-sn-glycero-3-phosphoethanolamine hexadec-9-enoyl -> H+ + Glycerophosphoethanolamine + hexadecenoate in the cytosol. Lysophospholipase L1 (2-acylglycerophosphoethanolamine, n-C16:1) (periplasm) (EC 3.1.1.5), no gene assigned.
- H2O + H+ + L-2-Lysophosphatidylethanolamine -> Glycerophosphoethanolamine + ocdca in the cytosol. Lysophospholipase L1 (2-acylglycerophosphoethanolamine, n-C18:0) (periplasm) (EC 3.1.1.5), no gene assigned.
- H2O + L-2-Lysophosphatidylethanolamine -> H+ + Glycerophosphoethanolamine + octadecenoate in the cytosol. Lysophospholipase L1 (2-acylglycerophosphoethanolamine, n-C18:1) (periplasm) (EC 3.1.1.5), no gene assigned.
- H2O + 1-Acyl-sn-glycero-3-phosphoglycerol dodecanoyl -> H+ + ddca + Glycerophosphoglycerol in the cytosol. Lysophospholipase L1 (2-acylglycerophosphoglycerol, n-C12:0) (periplasm) (EC 3.1.1.5), no gene assigned.
- H2O + Glycerophosphoglycerol -> Glycerol-3-phosphate + Glycerol in the cytosol. Glycerophosphodiester phosphodiesterase (Glycerophosphoglycerol) (EC 3.1.4.46), no gene assigned.
- H2O + 1-Acyl-sn-glycero-3-phosphoglycerol tetradecanoyl -> H+ + Glycerophosphoglycerol + Myristic acid in the cytosol. Lysophospholipase L1 (2-acylglycerophosphoglycerol, n-C14:0) (periplasm) (EC 3.1.1.5), no gene assigned.
- H2O + 1-Acyl-sn-glycero-3-phosphoglycerol tetradec-7-enoyl -> H+ + Glycerophosphoglycerol + tetradecenoate in the cytosol. Lysophospholipase L1 (2-acylglycerophosphoglycerol, n-C14:1) (periplasm) (EC 3.1.1.5), no gene assigned.
- H2O + 1-Acyl-sn-glycero-3-phosphoglycerol hexadecanoyl -> H+ + Palmitate + Glycerophosphoglycerol in the cytosol. Lysophospholipase L1 (2-acylglycerophosphoglycerol, n-C16:0) (periplasm) (EC 3.1.1.5), no gene assigned.
- H2O + 1-Acyl-sn-glycero-3-phosphoglycerol hexadec-9-enoyl -> H+ + Glycerophosphoglycerol + hexadecenoate in the cytosol. Lysophospholipase L1 (2-acylglycerophosphoglycerol, n-C16:1) (periplasm) (EC 3.1.1.5), no gene assigned.
- H2O + 1-Acyl-sn-glycero-3-phosphoglycerol octadecanoyl -> H+ + ocdca + Glycerophosphoglycerol in the cytosol. Lysophospholipase L1 (2-acylglycerophosphoglycerol, n-C18:0) (periplasm) (EC 3.1.1.5), no gene assigned.
- H2O + 1-Acyl-sn-glycero-3-phosphoglycerol octadec-11-enoyl -> H+ + Glycerophosphoglycerol + octadecenoate in the cytosol. Lysophospholipase L1 (2-acylglycerophosphoglycerol, n-C18:1) (periplasm) (EC 3.1.1.5), no gene assigned.
- H2O + 2-dodecanoyl-sn-glycerol 3-phosphate -> H+ + Glycerol-3-phosphate + ddca in the cytosol. Lysophospholipase L2 (2-acylglycerophosphotidate, n-C12:0) (EC 3.1.1.5), no gene assigned.
- H2O + 2-tetradecanoyl-sn-glycerol 3-phosphate -> H+ + Glycerol-3-phosphate + Myristic acid in the cytosol. Lysophospholipase L2 (2-acylglycerophosphotidate, n-C14:0) (EC 3.1.1.5), no gene assigned.
- H2O + 2-tetradec-7-enoyl-sn-glycerol 3-phosphate -> H+ + Glycerol-3-phosphate + tetradecenoate in the cytosol. Lysophospholipase L2 (2-acylglycerophosphotidate, n-C14:1) (EC 3.1.1.5), no gene assigned.
- H2O + 2-hexadecanoyl-sn-glycerol 3-phosphate -> H+ + Glycerol-3-phosphate + Palmitate in the cytosol. Lysophospholipase L2 (2-acylglycerophosphotidate, n-C16:0) (EC 3.1.1.5), no gene assigned.
- H2O + 2-hexadec-9-enoyl-sn-glycerol 3-phosphate -> H+ + Glycerol-3-phosphate + hexadecenoate in the cytosol. Lysophospholipase L2 (2-acylglycerophosphotidate, n-C16:1) (EC 3.1.1.5), no gene assigned.
- H2O + 2-octadecanoyl-sn-glycerol 3-phosphate -> H+ + Glycerol-3-phosphate + ocdca in the cytosol. Lysophospholipase L2 (2-acylglycerophosphotidate, n-C18:0) (EC 3.1.1.5), no gene assigned.
- H2O + 2-octadec-11-enoyl-sn-glycerol 3-phosphate -> H+ + Glycerol-3-phosphate + octadecenoate in the cytosol. Lysophospholipase L2 (2-acylglycerophosphotidate, n-C18:1) (EC 3.1.1.5), no gene assigned.
- H2O + 2-Acyl-sn-glycero-3-phosphoethanolamine dodecanoyl -> H+ + Glycerophosphoethanolamine + ddca in the cytosol. Lysophospholipase L2 (2-acylglycerophosphoethanolamine, n-C12:0) (EC 3.1.1.5), no gene assigned.
- H2O + 2-Acyl-sn-glycero-3-phosphoethanolamine tetradecanoyl -> H+ + Glycerophosphoethanolamine + Myristic acid in the cytosol. Lysophospholipase L2 (2-acylglycerophosphoethanolamine, n-C14:0) (EC 3.1.1.5), no gene assigned.
- H2O + 2-Acyl-sn-glycero-3-phosphoethanolamine tetradec-7-enoyl -> H+ + Glycerophosphoethanolamine + tetradecenoate in the cytosol. Lysophospholipase L2 (2-acylglycerophosphoethanolamine, n-C14:1) (EC 3.1.1.5), no gene assigned.
- H2O + 2-Acyl-sn-glycero-3-phosphoethanolamine (n-C16:0) -> H+ + Palmitate + Glycerophosphoethanolamine in the cytosol. Lysophospholipase L2 (2-acylglycerophosphoethanolamine, n-C16:0) (EC 3.1.1.5), no gene assigned.
- H2O + 2-Acyl-sn-glycero-3-phosphoethanolamine hexadec-9-enoyl -> H+ + Glycerophosphoethanolamine + hexadecenoate in the cytosol. Lysophospholipase L2 (2-acylglycerophosphoethanolamine, n-C16:1) (EC 3.1.1.5), no gene assigned.
- H2O + 2-Acyl-sn-glycero-3-phosphoethanolamine (n-C18:0) -> H+ + Glycerophosphoethanolamine + ocdca in the cytosol. Lysophospholipase L2 (2-acylglycerophosphoethanolamine, n-C18:0) (EC 3.1.1.5), no gene assigned.
- H2O + 2-Acyl-sn-glycero-3-phosphoethanolamine octadec-11-enoyl -> H+ + Glycerophosphoethanolamine + octadecenoate in the cytosol. Lysophospholipase L2 (2-acylglycerophosphoethanolamine, n-C18:1) (EC 3.1.1.5), no gene assigned.
- H2O + 2-Acyl-sn-glycero-3-phosphoglycerol dodecanoyl -> H+ + ddca + Glycerophosphoglycerol in the cytosol. Lysophospholipase L2 (2-acylglycerophosphoglycerol, n-C12:0) (EC 3.1.1.5), no gene assigned.
- H2O + 2-Acyl-sn-glycero-3-phosphoglycerol tetradecanoyl -> H+ + Glycerophosphoglycerol + Myristic acid in the cytosol. Lysophospholipase L2 (2-acylglycerophosphoglycerol, n-C14:0) (EC 3.1.1.5), no gene assigned.
- H2O + 2-Acyl-sn-glycero-3-phosphoglycerol tetradec-7-enoyl -> H+ + Glycerophosphoglycerol + tetradecenoate in the cytosol. Lysophospholipase L2 (2-acylglycerophosphoglycerol, n-C14:1) (EC 3.1.1.5), no gene assigned.
- H2O + 2-Acyl-sn-glycero-3-phosphoglycerol hexadecanoyl -> H+ + Palmitate + Glycerophosphoglycerol in the cytosol. Lysophospholipase L2 (2-acylglycerophosphoglycerol, n-C16:0) (EC 3.1.1.5), no gene assigned.
- H2O + 2-Acyl-sn-glycero-3-phosphoglycerol hexadec-9-enoyl -> H+ + Glycerophosphoglycerol + hexadecenoate in the cytosol. Lysophospholipase L2 (2-acylglycerophosphoglycerol, n-C16:1) (EC 3.1.1.5), no gene assigned.
- H2O + 2-Acyl-sn-glycero-3-phosphoglycerol octadecanoyl -> H+ + ocdca + Glycerophosphoglycerol in the cytosol. Lysophospholipase L2 (2-acylglycerophosphoglycerol, n-C18:0) (EC 3.1.1.5), no gene assigned.
- H2O + 2-Acyl-sn-glycero-3-phosphoglycerol octadec-11-enoyl -> H+ + Glycerophosphoglycerol + octadecenoate in the cytosol. Lysophospholipase L2 (2-acylglycerophosphoglycerol, n-C18:1) (EC 3.1.1.5), no gene assigned.
- ATP + L-Lysine + H+ + tRNA(Lys) -> PPi + AMP + L-Lysine-tRNA (Lys) in the cytosol. Lysyl-tRNA synthetase (EC 6.1.1.6), no gene assigned.
- H2O + two disacharide linked murein units, pentapeptide crosslinked tetrapeptide (A2pm->D-ala) (middle of chain) <-> Ala-Ala + two disacharide linked murein units, tripeptide crosslinked tetrapeptide (A2pm->D-ala) (middle of chain) in the cytosol. murein L,D-carboxypeptidase (murein5px4p) (periplasm) (EC 3.4.17.13), no gene assigned.
- H2O + two linked disacharide pentapeptide murein units (uncrosslinked, middle of chain) <-> Ala-Ala + two linked disacharide pentapeptide and tripeptide murein units (uncrosslinked, middle of chain) in the cytosol. murein L,D-carboxypeptidase (murein5p5p) (periplasm) (EC 3.4.17.13), no gene assigned.
- ATP + Phosphate + H+ <-> ADP + PPi in the cytosol. polyphosphate kinase (EC 2.7.4.1), no gene assigned.
- Amylose <-> Glycogen in the cytosol. 1,4-alpha-glucan branching enzyme (EC 2.4.1.18), no gene assigned.
- Phosphate + H+ + Glycogen <-> Glucose-1-phosphate + glycogen(n-1) in the cytosol. cpd00155 phosphorylase (EC 2.4.1.1), no gene assigned.
- Phosphate + H+ + branching glycogen <-> Glucose-1-phosphate + glycogen(n-1)branch in the cytosol. glycogen phosphorylase (EC 2.4.1.1), no gene assigned.
- Glycogen <-> branching glycogen in the cytosol. 1,4-alpha-glucan branching enzyme (glycogen -> bglycogen) (EC 2.4.1.18), no gene assigned.
- NADH + H+ + 3-Oxohexacosyl-CoA -> NAD + (S)-3-Hydroxyhexacosyl-CoA in the cytosol. 3-hydroxyacyl-CoA dehydrogenase (3-oxohexacosyl-CoA), peroxisomal (EC 1.1.1.35), no gene assigned.
- Starch <-> Dextrin in the cytosol. alpha-amylase (EC 3.2.1.1), no gene assigned.
- H2O + Salicin-6P -> D-glucose-6-phosphate + Saligenin in the cytosol. Salicin 6-phosphate glucohydrolase (EC 3.2.1.86), no gene assigned.
- H2O + 1,4-beta-D-Xylan <-> Xylose in the cytosol. xylan 1,4-beta-xylosidase (EC 3.2.1.37), no gene assigned.
- H2O + CMP + H+ -> NH3 + UMP in the cytosol. dCMP deaminase (CMP) (EC 3.5.4.12), no gene assigned.
- NAD + GTP -> NADP + GDP in the cytosol. NAD kinase (GTP) (EC 2.7.1.23), no gene assigned.
- NAD + dGTP -> NADP + dGDP in the cytosol. NAD kinase (dGTP) (EC 2.7.1.23), no gene assigned.
- NAD + TTP -> NADP + dTDP in the cytosol. NAD kinase (dTTP) (EC 2.7.1.23), no gene assigned.
- 3 H2O + 2,3-diketo5-methylthio-1-phosphopentane -> Phosphate + Formate + 7 H+ + 4-methylthio 2-oxobutyrate in the cytosol. 2,3-diketo-5-methylthio-1-phosphopentane degradation reaction, no gene assigned.
- Protoporphyrin + Iron(II) mycobactin T <-> Heme + 2 H+ + mycobactin T in the cytosol. Ferrochelatase, no gene assigned.
- Fe2+ + Protoporphyrin <-> Heme + 2 H+ in the cytosol. ferrochelatase, no gene assigned.
- Iron(II) mycobactin T <-> Fe2+ + mycobactin T in the cytosol. Mycobactin Fe transfer, no gene assigned.
- S-Adenosyl-L-methionine + tRNA guanine -> S-Adenosyl-homocysteine + H+ + tRNA containing N1-methylguanine in the cytosol. S-Adenosyl-L-methionine:tRNA (guanine-N1-)-methyltransferase (EC 2.1.1.31), no gene assigned.
- S-Adenosyl-L-methionine + tRNA guanine -> S-Adenosyl-homocysteine + tRNA containing N7-methylguanine in the cytosol. S-Adenosyl-L-methionine:tRNA (guanine-N7-)-methyltransferase (EC 2.1.1.33), no gene assigned.
- GDP-mannose + Glucomannan <-> GDP + Glucomannan longer by one mannose unit in the cytosol. GDPmannose:glucomannan 1,4-beta-D-mannosyltransferase (EC 2.4.1.32), no gene assigned.
- H2O + Penicillin G -> H+ + Benzylpenicilloic acid in the cytosol. rxn11599 (EC 3.5.2.6), no gene assigned.
- NADH + 2-Oxoglutarate + H+ -> NAD + 2-Hydroxyglutarate in the cytosol. rxn11732 (EC 1.1.1.95), no gene assigned.
- PPi + AICAR <-> PRPP + C04051 in the cytosol. adenine phosphoribosyltransferase (EC 2.4.2.7), no gene assigned.
- H2O + Crotonyl-CoA <-> 3-Hydroxybutyryl-CoA in the cytosol. 3-Hydroxybutyryl-CoA-hydratase, no gene assigned.
- NAD + 3-Hydroxybutyryl-CoA <-> NADH + H+ + Acetoacetyl-CoA in the cytosol. 3-Hydroxybutyryl-CoA-reductase, no gene assigned.
- NADP + H+ + ferrodoxin (reduced form 4:2) <-> NADPH + ferrodoxin (oxidized form 4:2) in the cytosol. ferredoxin-NADP reductase (EC 1.18.1.2), no gene assigned.
- 2 Undecaprenyl-diphospho-N-acetylmuramoyl--N-acetylglucosamine-L-ala-D-glu-meso-2-6-diaminopimeloyl-D-ala-D-ala -> 2 H+ + 2 Bactoprenyl diphosphate + two linked disacharide pentapeptide murein units (uncrosslinked, middle of chain) in the cytosol. Peptidoglycan subunit synthesis, no gene assigned.
- ATP + tRNA uridine + C15812 <-> PPi + AMP + C15811 + tRNA containing s2U in the cytosol. [enzyme]-S-sulfanylcysteine:tRNA-uridine sulfurtransferase(ATP-hydrolysing) (EC 2.8.1.4), no gene assigned.
- 2 Oxidizedferredoxin + H2 -> 2 H+ + 2 Reducedferredoxin in the cytosol. Reduced ferredoxin:H+ oxidoreductase (EC 1.12.7.2), no gene assigned.
- NADP + H+ + Reducedferredoxin <-> NADPH + Oxidizedferredoxin in the cytosol. Ferredoxin:NADP+ oxidoreductase (EC 1.18.1.2), no gene assigned.
- CoA + p-hydroxyphenylpyruvate + 2 ferredoxin (oxidized) 2[4Fe-4S] <-> CO2 + H+ + 4-Hydroxyphenylacetyl-CoA + 2 ferredoxin (reduced) 2[4Fe-4S] in the cytosol. indolepyruvate ferredoxin oxidoreductase (hydroxyphenylpyvurate), no gene assigned.
- ferredoxin (reduced) 2[4Fe-4S] <-> ferredoxin (oxidized) 2[4Fe-4S] in the cytosol. Ech Hydrogenase, no gene assigned.